Organism: Thermotoga petrophila RKU-10. Proteins placed by automatic annotation (unreviewed entries).

Member: preQ1 synthase (EC 1.7.1.13). Genes: queF (Tnap_0139, D2C5K8)
  7-aminomethyl-7-carbaguanine + 2 NADP(+) = 7-cyano-7-carbaguanine + 2 NADPH + 3 H(+) [RHEA:13409]
Member: tRNA-guanosine(34) preQ1 transglycosylase (EC 2.4.2.29). Genes: tgt (Tnap_1247, D2C3M8)
  7-aminomethyl-7-carbaguanine + guanosine(34) in tRNA = 7-aminomethyl-7-carbaguanosine(34) in tRNA + guanine [RHEA:24104]
Member: S-adenosylmethionine:tRNA ribosyltransferase-isomerase (EC 2.4.99.17). Genes: queA (Tnap_0356, D2C672)
  7-aminomethyl-7-carbaguanosine(34) in tRNA + S-adenosyl-L-methionine = epoxyqueuosine(34) in tRNA + adenine + L-methionine + 2 H(+) [RHEA:32155]
Member: epoxyqueuosine reductase (EC 1.17.99.6). Genes: queH (Tnap_0529, D2C6N9)
  epoxyqueuosine(34) in tRNA + AH2 = queuosine(34) in tRNA + A + H2O [RHEA:32159]

Pathway: tRNA-queuosine biosynthesis (trna modification) in Thermotoga petrophila RKU-10.
